Organism: Setaria italica
Source: MapMan bin assignment (PLAZA 5.0)

Genes assigned to this bin (4):
Seita.1G147000, Seita.9G384500, Seita.8G180600, Seita.2G400400

MapMan bin: Nutrient uptake > metal homeostasis > iron > regulation > iron homeostasis regulator (POPEYE)
Identifier: 25.4.2.1.4
Parent bin: Nutrient uptake > metal homeostasis > iron > regulation
